AGORA2 Lactobacillus algidus DSM 15638: Arginine and proline metabolism
Organism: Lactobacillus algidus DSM 15638
7 reactions and 9 genes.
Reactions are grouped by the subsystem they have in other AGORA2 strains.

reaction | equation | compartment | EC | gene rule | PMID
5-deoxyadenosine nuclosidase | 5-Deoxyadenosine + H2O -> 5-deoxyribose + Adenine | cytoplasm | - | - | -
Agmantine deiminase | agmatinium(2+) + H2O -> N-Carbamoylputrescine + Ammonium | cytoplasm | 3.5.3.12 | FC66_RS07070 or FC66_RS07060 | -
Carbamate kinase | ATP + CO2 + Ammonium <-> ADP + Carbamoyl phosphate + 2 H+ | cytoplasm | 2.7.2.2 | FC66_RS04060 or FC66_RS07065 | -
L-Erythro-4-Hydroxyglutamate:2-Oxoglutarate Aminotransferase | 2-Oxoglutarate + erythro-4-hydroxy-L-glutamate(1-) -> 4-hydroxy-2-oxoglutarate(2-) + L-glutamate | cytoplasm | 2.6.1.1 | FC66_RS02265 or FC66_RS01850 or FC66_RS04080 | -
methylthioadenosine nucleosidase | 5-Methylthioadenosine + H2O -> 5-Methylthio-D-ribose + Adenine | cytoplasm | 3.2.2.16 | FC66_RS02965 and FC66_RS02965 | -
L-ProlineNADP+ 5-oxidoreductase | NADP+ + L-proline <-> 1-Pyrroline-5-carboxylate + 2 H+ + NADPH | cytoplasm | 1.5.1.2 | FC66_RS04540 | -
L-ProlineNAD+ 5-Oxidoreductase | NAD+ + L-proline -> 1-Pyrroline-5-carboxylate + 2 H+ + NADH | cytoplasm | 1.5.1.2, 1.5.99.8 | FC66_RS04540 | -